Lipoprotein biosynthesis (signal peptide cleavage) in Legionella massiliensis

Class: Protein modification. Proteins placed by automatic annotation (unreviewed entries).

Other members. Genes: lspA (BN59_02981, A0A078L3G6)
